# O-Antigen nucleotide sugar biosynthesis - Vulpes vulpes (red fox)
KEGG pathway vvp00541
Organism: Vulpes vulpes (red fox) (Eukaryotes > Animals > Mammals > Carnivora)
Projected from a reference pathway through KEGG orthologs, so not all of it need apply to this organism.
Class: Metabolism > Glycan biosynthesis and metabolism

CMP-Neu5Ac/Neu5Gc biosynthesis, animals, UDP-GlcNAc => CMP-Neu5Ac => CMP-Neu5Gc (module M00955, complete in this genome):
(1) UDP-N-acetyl-alpha-D-glucosamine => N-Acetyl-D-mannosamine. UDP-N-acetyl-alpha-D-glucosamine + H2O <=> N-Acetyl-D-mannosamine + UDP (R00414, EC 3.2.1.183). Catalysed by bifunctional UDP-N-acetylglucosamine 2-epimerase / N-acetylmannosamine kinase: GNE (112930761).
(2) N-Acetyl-D-mannosamine => N-Acetyl-D-mannosamine 6-phosphate. ATP + N-Acetyl-D-mannosamine <=> ADP + N-Acetyl-D-mannosamine 6-phosphate (R02705, EC 2.7.1.60). Catalysed by bifunctional UDP-N-acetylglucosamine 2-epimerase / N-acetylmannosamine kinase: GNE.
(3) N-Acetyl-D-mannosamine 6-phosphate <=> N-Acetylneuraminate 9-phosphate. N-Acetylneuraminate 9-phosphate + Orthophosphate <=> N-Acetyl-D-mannosamine 6-phosphate + Phosphoenolpyruvate + H2O (R04435, EC 2.5.1.56, 2.5.1.57). Catalysed by sialic acid synthase: NANS (112930767).
(4) N-Acetylneuraminate 9-phosphate => N-Acetylneuraminate. N-Acetylneuraminate 9-phosphate + H2O <=> N-Acetylneuraminate + Orthophosphate (R01805, EC 3.1.3.29). Catalysed by N-acylneuraminate-9-phosphatase: NANP (112933247).
(5) N-Acetylneuraminate <=> CMP-N-acetylneuraminate. CTP + N-Acetylneuraminate <=> Diphosphate + CMP-N-acetylneuraminate (R01117, EC 2.7.7.43). Catalysed by N-acylneuraminate/3-deoxy-D-glycero-D-galacto-nononate cytidylyltransferase: CMAS (112917221).
(6) CMP-N-acetylneuraminate => CMP-N-glycoloylneuraminate. CMP-N-acetylneuraminate + 2 Ferrocytochrome b5 + Oxygen + 2 H+ <=> CMP-N-glycoloylneuraminate + 2 Ferricytochrome b5 + H2O (R01115, EC 1.14.18.2). Catalysed by CMP-N-acetylneuraminate monooxygenase: 112920491.

GDP-L-Fuc biosynthesis, GDP-Man => GDP-L-Fuc (module M01016, complete in this genome):
(1) GDP-mannose => GDP-4-dehydro-6-deoxy-D-mannose. GDP-mannose <=> GDP-4-dehydro-6-deoxy-D-mannose + H2O (R00888, EC 4.2.1.47). Catalysed by GDPmannose 4,6-dehydratase: GMDS (112907413).
(2) GDP-4-dehydro-6-deoxy-D-mannose => GDP-L-fucose. GDP-L-fucose + NADP+ <=> GDP-4-dehydro-6-deoxy-D-mannose + NADPH + H+ (R05692, EC 1.1.1.271). Catalysed by GDP-L-fucose synthase: GFUS (112911142).

Further reactions:
* UDP-glucose => UDP-glucuronate. UDP-glucose + H2O + 2 NAD+ <=> UDP-glucuronate + 2 NADH + 2 H+ (R00286, EC 1.1.1.22). Catalysed by UDPglucose 6-dehydrogenase: UGDH (112919384).
* dTDP-glucose => dTDP-4-oxo-6-deoxy-D-glucose. dTDP-glucose <=> dTDP-4-oxo-6-deoxy-D-glucose + H2O (R06513, EC 4.2.1.46). Catalysed by dTDP-glucose 4,6-dehydratase: TGDS (112923777).
* D-Mannose 6-phosphate => 3-Deoxy-D-glycero-D-galacto-non-2-ulopyranosonate 9-phosphate. Phosphoenolpyruvate + D-Mannose 6-phosphate + H2O <=> 3-Deoxy-D-glycero-D-galacto-non-2-ulopyranosonate 9-phosphate + Orthophosphate (R11439, EC 2.5.1.132). Catalysed by sialic acid synthase: NANS.
* 3-Deoxy-D-glycero-D-galacto-non-2-ulopyranosonate => CMP-3-deoxy-D-glycero-D-galacto-non-2-ulopyranosonate. CTP + 3-Deoxy-D-glycero-D-galacto-non-2-ulopyranosonate <=> Diphosphate + CMP-3-deoxy-D-glycero-D-galacto-non-2-ulopyranosonate (R11441, EC 2.7.7.92). Catalysed by N-acylneuraminate/3-deoxy-D-glycero-D-galacto-nononate cytidylyltransferase: CMAS.
* D-Mannose 1-phosphate <=> GDP-mannose. GTP + D-Mannose 1-phosphate <=> Diphosphate + GDP-mannose (R00885, EC 2.7.7.13). Catalysed by mannose-1-phosphate guanylyltransferase: GMPPB (112911432), GMPPA (112922514).
* Ferrocytochrome b5 + N-Acetylneuraminate => Ferricytochrome b5 + N-Glycoloyl-neuraminate. N-Acetylneuraminate + 2 Ferrocytochrome b5 + Oxygen + 2 H+ <=> N-Glycoloyl-neuraminate + 2 Ferricytochrome b5 + H2O (R01803, EC 1.14.18.2). Catalysed by CMP-N-acetylneuraminate monooxygenase: 112920491.
* N-Glycoloyl-neuraminate <=> CMP-N-glycoloylneuraminate. CTP + N-Glycoloyl-neuraminate <=> Diphosphate + CMP-N-glycoloylneuraminate (R04215, EC 2.7.7.43). Catalysed by N-acylneuraminate/3-deoxy-D-glycero-D-galacto-nononate cytidylyltransferase: CMAS.
* Ferricytochrome b5 => Ferrocytochrome b5. NADH + 2 Ferricytochrome b5 <=> NAD+ + 2 Ferrocytochrome b5 + H+ (R00100, EC 1.6.2.2). Catalysed by cytochrome-b5 reductase: CYB5R5 (112926107), CYB5R4 (112926400), CYB5R2 (112927104), CYB5R3 (112933997), CYB5R1 (112934526).
* N-Acetylneuraminate => N-Acetyl-D-mannosamine. N-Acetylneuraminate <=> N-Acetyl-D-mannosamine + Pyruvate (R01811, EC 4.1.3.3). Catalysed by N-acetylneuraminate lyase: NPL (112921804).
* D-Glucose 1-phosphate <=> UDP-glucose. UTP + D-Glucose 1-phosphate <=> Diphosphate + UDP-glucose (R00289, EC 2.7.7.9). Catalysed by UTP--glucose-1-phosphate uridylyltransferase: UGP2 (112915295).
* N-Acetyl-alpha-D-glucosamine 1-phosphate => UDP-N-acetyl-alpha-D-glucosamine. UTP + N-Acetyl-alpha-D-glucosamine 1-phosphate <=> Diphosphate + UDP-N-acetyl-alpha-D-glucosamine (R00416, EC 2.7.7.23). Catalysed by UDP-N-acetylglucosamine/UDP-N-acetylgalactosamine diphosphorylase: 112911407, UAP1 (112914304).

Modules complete in this genome:
* CMP-Neu5Ac/Neu5Gc biosynthesis, animals, UDP-GlcNAc => CMP-Neu5Ac => CMP-Neu5Gc (M00955)
* GDP-L-Fuc biosynthesis, GDP-Man => GDP-L-Fuc (M01016)
